Organism: Homo sapiens

Components:
- CLDN7 (Claudin-7, UniProt O95471)
- EPCAM (Epithelial cell adhesion molecule, UniProt P16422)
- PAQR5 (Membrane progestin receptor gamma, UniProt Q9NXK6)

hu.MAP: huMAP3_11348.1
Evidence: machine learning method evidence used in automatic assertion (ECO:0008004)

Complex: Predicted complex CLDN7-EPCAM-PAQR5
Complex Portal accession: CPX-19234